One subsystem of Gut microbiome atlas model msp_0254, a genome-scale metabolic model of unclassified Lachnoclostridium (metagenomic species pangenome msp_0254): 4 reactions.
The model file names no subsystems; reactions are grouped by the subsystem or pathway that their identifiers have in BiGG, VMH, KEGG or MetaCyc, so a group may be only a fragment of its pathway.

1. Isocitrate:NADP+ oxidoreductase (decarboxylating), EC 1.1.1.42
   NADP + Isocitrate -> NADPH + CO2 + 2-Oxoglutarate  (cytosol)

2. Glutathione:hydrogen-peroxide oxidoreductase, EC 1.11.1.9
   H2O2 + 2 GSH -> 2 H2O + Oxidized glutathione  (cytosol)

3. glutathione hydralase (periplasmic), EC 2.3.2.2, 3.4.11.4
   H2O + GSH <-> L-Glutamate + Cys-Gly  (cytosol)

4. membrane alanyl aminopeptidase, EC 3.4.11.2, 3.4.11.1, 3.4.11.23, 3.4.13.3
   H2O + Cys-Gly <-> Glycine + L-Cysteine  (cytosol)

Subsystem: Glutathione metabolism